Organism: Paenirhizobium selenitireducens ATCC BAA-1503. Proteins placed by automatic annotation (unreviewed entries).

Other members. Genes: RHIZ70_1285 (A0A376AD39)

Pathway: S-adenosyl-L-methionine biosynthesis (amino-acid biosynthesis) in Paenirhizobium selenitireducens ATCC BAA-1503.
